Organism: Brassica rapa
Source: MapMan bin assignment (PLAZA 5.0)

Genes assigned to this bin (2):
- BraA09t37052Z
- BraA09t37159Z

MapMan bin: Secondary metabolism > terpenoids > methylerythritol phosphate (MEP) pathway > 2-C-methyl-D-erythritol 2,4-cyclodiphosphate synthase
Identifier: 9.1.2.6
Parent bin: Secondary metabolism > terpenoids > methylerythritol phosphate (MEP) pathway
